A KEGG organism pathway
Organism: Haliotis asinina (tropical abalone) (Eukaryotes > Animals > other Protostomes > Mollusks)
Genes are placed on KEGG's reference pathway by orthology. The organism may not use every step.
Only part of this genome's gene assignments is listed here.

[Reaction sequence 1 (genes listed for only part of it)]
1) [Protein]-L-serine + UDP-N-acetyl-D-galactosamine => Tn antigen. UDP-N-acetyl-D-galactosamine + [Protein]-L-serine <=> UDP + Tn antigen (R05907, EC 2.4.1.41). Catalysed by polypeptide N-acetylgalactosaminyltransferase: 137255220, 137255364, 137255641, 137255666, 137255734, 137255742, 137255786, 137255798, 137255799, 137255868, 137255974, 137255984, 137255985, 137256150, 137256208, 137256281, 137256308, 137256389, 137256587, 137267696, 137267698, 137267699, 137268425, 137268602, 137269887, 137271587, 137271589, 137271590, 137271856, 137271857, 137271966, 137272280, 137272538, 137273884, 137273943, 137277287, 137277800, 137279191, 137280741, 137280908, 137280909, 137280910, 137281254, 137282040, 137282177, 137282187, 137282188, 137282189, 137282190, 137282191, 137282193, 137282194, 137293623, 137293892, 137293956, 137294062, 137294077, 137294345, 137294375, 137294497, 137294517, 137297368.
2) Tn antigen => Thomsen-Friedenreich antigen. UDP-D-galactose + Tn antigen <=> UDP + Thomsen-Friedenreich antigen (R05908, EC 2.4.1.122). Catalysed by glycoprotein-N-acetylgalactosamine 3-beta-galactosyltransferase: 137255290, 137255390, 137255498, 137255500, 137255501, 137255686, 137255827, 137255828, 137255869, 137255883, 137256002, 137256003, 137256042, 137256092, 137256146, 137256156, 137256178, 137256188, 137256241, 137256416, 137256418, 137259553, 137259905, 137259968, 137260235, 137260465, 137260471, 137261574, 137271795, 137272489, 137276649, 137283915, 137284341, 137284773, 137290307, 137299087.
3) Thomsen-Friedenreich antigen => (Gal)1 (GalNAc)1 (GlcNAc)1 (Ser/Thr)1. UDP-N-acetyl-D-glucosamine + Thomsen-Friedenreich antigen <=> UDP + G00025 (R05912, EC 2.4.1.102). Catalysed by beta-1,3-galactosyl-O-glycosyl-glycoprotein beta-1,6-N-acetylglucosaminyltransferase: 137272250, 137272252, 137274449, 137283876, 137284049, 137284127, 137284352, 137284805, 137286454, 137290655, 137297116; N-acetylglucosaminyltransferase 3, mucin type: 137272251, 137273471.
4) From the product of step 1: Tn antigen => (GalNAc)1 (GlcNAc)1 (Ser/Thr)1. Reaction R05909.
5) (GalNAc)1 (GlcNAc)1 (Ser/Thr)1 => (GalNAc)1 (GlcNAc)2 (Ser/Thr)1. UDP-N-acetyl-D-glucosamine + G00028 <=> UDP + G00029 (R05915, EC 2.4.1.148). Catalysed by N-acetylglucosaminyltransferase 3, mucin type: 137272251, 137273471.
6) From the product of step 1: Tn antigen => (GalNAc)1 (GlcNAc)1 (Ser/Thr)1. UDP-N-acetyl-D-glucosamine + Tn antigen <=> UDP + G00031 (R05910, EC 2.4.1.102). Catalysed by beta-1,3-galactosyl-O-glycosyl-glycoprotein beta-1,6-N-acetylglucosaminyltransferase: 137272250, 137272252, 137274449, 137283876, 137284049, 137284127, 137284352, 137284805, 137286454, 137290655, 137297116.

Name of this pathway: Mucin type O-glycan biosynthesis - Haliotis asinina (tropical abalone)
KEGG pathway hasi00512
Class: Metabolism > Glycan biosynthesis and metabolism
